Murein Recycling in Bartonella rochalimae ATCC BAA 1498
Subsystem of EMBL GEMs Bartonella rochalimae ATCC BAA 1498, a genome-scale metabolic model of Bartonella rochalimae ATCC BAA 1498. It holds 6 reactions and 9 genes.
The model file names no subsystems; reactions are grouped by the subsystem or pathway that their identifiers have in BiGG, VMH, KEGG or MetaCyc, so a group may be only a fragment of its pathway.

- H2O + Two disacharide linked murein units, pentapeptide corsslinked tripeptide (A2pm->A2pm) (middle of chain) => Two linked disacharide pentapeptide and tripeptide murein units (uncrosslinked, middle of chain) in the periplasm. Murein L,D-endopeptidase (murein5px3p) (periplasm), encoded by WP_035006238.1 or WP_035006301.1 or WP_035006624.1 or WP_035006994.1 or WP_084155966.1.
- Two linked disacharide tetrapeptide murein units (uncrosslinked, middle of chain) => 2 N-Acetyl-D-glucosamine(anhydrous)N-Acetylmuramyl-tetrapeptide in the periplasm. Murein lytic transglycosylase (murein4p4p) (periplasm), encoded by WP_035006199.1 or WP_035006291.1 or WP_035007200.1.
- N-Acetyl-D-glucosamine(anhydrous)N-Acetylmuramyl-tetrapeptide + H2O => L-alanine-D-glutamate-meso-2,6-diaminoheptanedioate-D-alanine + N-Acetyl-D-glucosamine(anhydrous)N-Acetylmuramic acid in the periplasm. N-Acetyl-D-glucosamine(anhydrous)N-Acetylmuramyl-tetrapeptide amidase (periplasm), encoded by WP_035005820.1.
- L-alanine-D-glutamate-meso-2,6-diaminoheptanedioate-D-alanine + H2O => L-alanine-D-glutamate-meso-2,6-diaminoheptanedioate + D-Alanine in the periplasm. Tetrapeptide L,D-carboxypeptidase (periplasm), no gene assigned.
- Two linked disacharide tetrapeptide and tripeptide murein units (uncrosslinked, middle of chain) => N-Acetyl-D-glucosamine(anhydrous)N-Acetylmuramyl-tripeptide + N-Acetyl-D-glucosamine(anhydrous)N-Acetylmuramyl-tetrapeptide in the periplasm. Murein lytic transglycosylase (murein4p3p) (periplasm), encoded by WP_035006199.1 or WP_035006291.1 or WP_035007200.1.
- N-Acetyl-D-glucosamine(anhydrous)N-Acetylmuramyl-tripeptide + H2O => L-alanine-D-glutamate-meso-2,6-diaminoheptanedioate + N-Acetyl-D-glucosamine(anhydrous)N-Acetylmuramic acid in the periplasm. N-Acetyl-D-glucosamine(anhydrous)N-Acetylmuramyl-tripeptide amidase (periplasm), encoded by WP_035005820.1.